ecModel_batch_curated (Yeast-Species-GEMs, ec_Komagataella_pastoris_GEM): Valine, leucine and isoleucine degradation
Organism: Komagataella pastoris
50 reactions and 16 genes.

1. 2-oxo-4-methyl-3-carboxypentanoate decarboxylation, EC 2.6.1.42
   (2S)-2-isopropyl-3-oxosuccinate + H+ -> 4-methyl-2-oxopentanoate + CO2  (cytoplasm)
   Genes: BAT2

2. leucine transaminase (reversible), EC 2.6.1.42
   4-methyl-2-oxopentanoate + L-glutamate -> 2-oxoglutarate + L-leucine  (cytoplasm)
   Genes: BAT2

3. 4-aminobutyrate transaminase, EC 2.6.1.19
   2-oxoglutarate + gamma-aminobutyrate -> L-glutamate + succinic semialdehyde  (cytoplasm)
   Genes: UGA1

4. isoleucine transaminase (reversible), EC 2.6.1.42
   (S)-3-methyl-2-oxopentanoate + L-glutamate -> 2-oxoglutarate + L-isoleucine  (cytoplasm)
   Genes: BAT2

5. isoleucine transaminase, EC 2.6.1.42
   2-oxoglutarate + L-isoleucine -> (S)-3-methyl-2-oxopentanoate + L-glutamate  (cytoplasm)
   Genes: BAT2

6. valine transaminase (reversible), EC 2.6.1.42
   3-methyl-2-oxobutanoate + L-glutamate -> 2-oxoglutarate + L-valine  (cytoplasm)
   Genes: BAT2

7. leucine transaminase, EC 2.6.1.42
   2-oxoglutarate + L-leucine -> 4-methyl-2-oxopentanoate + L-glutamate  (cytoplasm)
   Genes: BAT2

8. valine transaminase, EC 2.6.1.42
   2-oxoglutarate + L-valine -> 3-methyl-2-oxobutanoate + L-glutamate  (cytoplasm)
   Genes: BAT2

9. 2-oxo-4-methyl-3-carboxypentanoate decarboxylation, EC 2.6.1.42
   (2S)-2-isopropyl-3-oxosuccinate + H+ -> 4-methyl-2-oxopentanoate + CO2  (mitochondrion)
   Genes: BAT1

10. leucine transaminase (reversible), EC 2.6.1.42
   4-methyl-2-oxopentanoate + L-glutamate -> 2-oxoglutarate + L-leucine  (mitochondrion)
   Genes: BAT1

11. isoleucine transaminase, EC 2.6.1.42
   2-oxoglutarate + L-isoleucine -> (S)-3-methyl-2-oxopentanoate + L-glutamate  (mitochondrion)
   Genes: BAT1

12. isoleucine transaminase (reversible), EC 2.6.1.42
   (S)-3-methyl-2-oxopentanoate + L-glutamate -> 2-oxoglutarate + L-isoleucine  (mitochondrion)
   Genes: BAT1

13. leucine transaminase, EC 2.6.1.42
   2-oxoglutarate + L-leucine -> 4-methyl-2-oxopentanoate + L-glutamate  (mitochondrion)
   Genes: BAT1

14. valine transaminase, mitochondiral (reversible), EC 2.6.1.42
   3-methyl-2-oxobutanoate + L-glutamate -> 2-oxoglutarate + L-valine  (mitochondrion)
   Genes: BAT1

15. valine transaminase, mitochondiral, EC 2.6.1.42
   2-oxoglutarate + L-valine -> 3-methyl-2-oxobutanoate + L-glutamate  (mitochondrion)
   Genes: BAT1

16. oxoglutarate dehydrogenase (lipoamide) (No1)
   2-oxoglutarate [mitochondrion] + H+ [mitochondrion] + lipoamide [mitochondrion] + 4.2801e-07 prot_C4QV80 [cytoplasm] + 4.2801e-07 prot_C4QZL6 [cytoplasm] + 4.2801e-07 prot_C4R312 [cytoplasm] -> CO2 [mitochondrion] + S(8)-succinyldihydrolipoamide [mitochondrion]
   Genes: KGD2 and LPD1 and KGD1

17. oxoglutarate dehydrogenase (dihydrolipoamide S-succinyltransferase) (No1)
   CoA [mitochondrion] + S(8)-succinyldihydrolipoamide [mitochondrion] + 3.0899e-07 prot_C4QV80 [cytoplasm] + 3.0899e-07 prot_C4QZL6 [cytoplasm] + 3.0899e-07 prot_C4R312 [cytoplasm] -> dihydrolipoamide [mitochondrion] + succinyl-CoA [mitochondrion]
   Genes: KGD2 and LPD1 and KGD1

18. glycine-cleavage complex (lipoamide) (No1)
   dihydrolipoamide [mitochondrion] + NAD [mitochondrion] + 3.0899e-07 prot_C4QV80 [cytoplasm] + 3.0899e-07 prot_C4QZL6 [cytoplasm] + 3.0899e-07 prot_C4R312 [cytoplasm] -> H+ [mitochondrion] + lipoamide [mitochondrion] + NADH [mitochondrion]
   Genes: KGD2 and LPD1 and KGD1

19. acetyl-CoA C-acyltransferase (palmitoyl-CoA), EC 2.3.1.16
   3-oxooctadecanoyl-CoA + CoA -> acetyl-CoA + palmitoyl-CoA  (peroxisome)
   Genes: POT1

20. acetyl-CoA C-acyltransferase (tetracosanoyl-CoA), EC 2.3.1.16
   3-oxohexacosanoyl-CoA + CoA -> acetyl-CoA + tetracosanoyl-CoA  (peroxisome)
   Genes: POT1

21. acetyl-CoA C-acyltransferase (myristoyl-CoA), EC 2.3.1.16
   3-oxopalmitoyl-CoA + CoA -> acetyl-CoA + myristoyl-CoA  (peroxisome)
   Genes: POT1

22. acetyl-CoA C-acyltransferase (lauroyl-CoA), EC 2.3.1.16
   3-oxotetradecanoyl-CoA + CoA -> acetyl-CoA + lauroyl-CoA  (peroxisome)
   Genes: POT1

23. acetyl-CoA C-acyltransferase (octanoyl-CoA), EC 2.3.1.16
   3-oxodecanoyl-CoA + CoA -> acetyl-CoA + octanoyl-CoA  (peroxisome)
   Genes: POT1

24. acetyl-CoA C-acyltransferase (decanoyl-CoA), EC 2.3.1.16
   3-oxolauroyl-CoA + CoA -> acetyl-CoA + decanoyl-CoA  (peroxisome)
   Genes: POT1

25. aldehyde dehydrogenase (acetaldehyde, NADP), EC 1.2.1.4
   acetaldehyde + H2O + NADP(+) -> acetate + 2 H+ + NADPH  (cytoplasm)
   Genes: ALD6

26. aldehyde dehydrogenase (acetylaldehyde, NAD), EC 1.2.1.5
   acetaldehyde + H2O + NAD -> acetate + 2 H+ + NADH  (mitochondrion)
   Genes: ALD4

27. aldehyde dehydrogenase (acetylaldehyde, NADP), EC 1.2.1.5
   acetaldehyde + H2O + NADP(+) -> acetate + 2 H+ + NADPH  (mitochondrion)
   Genes: ALD5 or ALD4

28. aldehyde dehydrogenase (indole-3-acetaldehyde, NAD), EC 1.2.1.5
   H2O + indol-3-ylacetaldehyde + NAD -> 2 H+ + indole-3-acetate + NADH  (mitochondrion)
   Genes: ALD4

29. aldehyde dehydrogenase (indole-3-acetaldehyde, NADP), EC 1.2.1.4
   H2O + indol-3-ylacetaldehyde + NADP(+) -> 2 H+ + indole-3-acetate + NADPH  (cytoplasm)
   Genes: ALD6

30. aldehyde dehydrogenase (indole-3-acetaldehyde, NADP), EC 1.2.1.5
   H2O + indol-3-ylacetaldehyde + NADP(+) -> 2 H+ + indole-3-acetate + NADPH  (mitochondrion)
   Genes: ALD5 or ALD4

31. Aminobutyraldehyde dehydrogenase, EC 1.2.1.5
   4-aminobutanal + H2O + NAD -> gamma-aminobutyrate + 2 H+ + NADH  (mitochondrion)
   Genes: ALD4

32. acetyl-CoA C-acyltransferase (acetyl-CoA), EC 2.3.1.16
   CoA + acetoacetyl-CoA -> 2 acetyl-CoA  (peroxisome)
   Genes: POT1

33. acetyl-CoA C-acyltransferase (butanoyl-CoA), EC 2.3.1.16
   CoA + 3-oxohexanoyl-CoA -> acetyl-CoA + butanoyl-CoA  (peroxisome)
   Genes: POT1

34. acetyl-CoA C-acyltransferase (hexanoyl-CoA), EC 2.3.1.16
   CoA + 3-oxooctanoyl-CoA -> acetyl-CoA + hexanoyl-CoA  (peroxisome)
   Genes: POT1

35. acetyl-CoA C-acyltransferase (stearoyl-CoA), EC 2.3.1.16
   CoA + 3-oxoicosanoyl-CoA -> acetyl-CoA + stearoyl-CoA  (peroxisome)
   Genes: POT1

36. acetyl-CoA C-acyltransferase (icosanoyl-CoA), EC 2.3.1.16
   CoA + 3-oxodocosanoyl-CoA -> acetyl-CoA + icosanoyl-CoA  (peroxisome)
   Genes: POT1

37. acetyl-CoA C-acyltransferase (docosanoyl-CoA), EC 2.3.1.16
   CoA + 3-oxotetracosanoyl-CoA -> acetyl-CoA + docosanoyl-CoA  (peroxisome)
   Genes: POT1

38. acetyl-CoA C-acyltransferase (cis-tetradec-7-enoyl-CoA), EC 2.3.1.16
   CoA + 3-oxo-cis-hexadec-9-enoyl-CoA -> acetyl-CoA + cis-tetradec-7-enoyl-CoA  (peroxisome)
   Genes: POT1

39. acetyl-CoA C-acyltransferase (cis-dodec-5-enoyl-CoA), EC 2.3.1.16
   CoA + 3-oxo-cis-tetradec-7-enoyl-CoA -> acetyl-CoA + cis-dodec-5-enoyl-CoA  (peroxisome)
   Genes: POT1

40. acetyl-CoA C-acyltransferase (cis-dec-3-enoyl-CoA), EC 2.3.1.16
   CoA + 3-oxo-cis-dodec-5-enoyl-CoA -> acetyl-CoA + cis-dec-3-enoyl-CoA  (peroxisome)
   Genes: POT1

41. acetyl-CoA C-acyltransferase (cis-hexadec-7-enoyl-CoA), EC 2.3.1.16
   CoA + 3-oxo-cis-octadec-9-enoyl-CoA -> acetyl-CoA + cis-hexadec-7-enoyl-CoA  (peroxisome)
   Genes: POT1

42. acetyl-CoA C-acyltransferase (cis-tetradec-5-enoyl-CoA), EC 2.3.1.16
   CoA + 3-oxo-cis-hexadec-7-enoyl-CoA -> acetyl-CoA + cis-tetradec-5-enoyl-CoA  (peroxisome)
   Genes: POT1

43. acetyl-CoA C-acyltransferase (cis-dodec-3-enoyl-CoA), EC 2.3.1.16
   CoA + 3-oxo-cis-tetradec-5-enoyl-CoA -> acetyl-CoA + cis-dodec-3-enoyl-CoA  (peroxisome)
   Genes: POT1

44. pyruvate dehydrogenase (No1)
   CoA [mitochondrion] + NAD [mitochondrion] + pyruvate [mitochondrion] + 5.7156e-07 prot_C4R312 [cytoplasm] + 5.7156e-07 prot_C4QVY5 [cytoplasm] + 5.7156e-07 prot_C4QXW5 [cytoplasm] + 5.7156e-07 prot_C4QYX8 [cytoplasm] + 5.7156e-07 prot_C4R290 [cytoplasm] -> acetyl-CoA [mitochondrion] + CO2 [mitochondrion] + NADH [mitochondrion]
   Genes: PDB1 and PDA1 and LPD1 and PDX1 and LAT1

45. acetyl-CoA C-acetyltransferase, EC 2.3.1.9
   2 acetyl-CoA -> acetoacetyl-CoA + CoA  (mitochondrion)
   Genes: C4QY22_KOMPG

46. acetyl-CoA C-acetyltransferase (reversible), EC 2.3.1.9
   acetoacetyl-CoA + CoA -> 2 acetyl-CoA  (mitochondrion)
   Genes: C4QY22_KOMPG

47. hydroxymethylglutaryl CoA synthase (No1)
   acetoacetyl-CoA [mitochondrion] + acetyl-CoA [mitochondrion] + H2O [mitochondrion] + 8.33334e-06 prot_C4QZX5 [cytoplasm] -> 3-hydroxy-3-methylglutaryl-CoA [mitochondrion] + CoA [mitochondrion] + H+ [mitochondrion]
   Genes: ERG13

48. acetyl-CoA C-acetyltransferase, EC 2.3.1.9
   2 acetyl-CoA -> acetoacetyl-CoA + CoA  (cytoplasm)
   Genes: C4QY22_KOMPG

49. acetyl-CoA C-acetyltransferase (reversible), EC 2.3.1.9
   acetoacetyl-CoA + CoA -> 2 acetyl-CoA  (cytoplasm)
   Genes: C4QY22_KOMPG

50. hydroxymethylglutaryl CoA synthase (No1)
   acetoacetyl-CoA + acetyl-CoA + H2O + 8.33334e-06 prot_C4QZX5 -> 3-hydroxy-3-methylglutaryl-CoA + CoA + H+  (cytoplasm)
   Genes: ERG13